NAD(+) biosynthesis in Atlantibacter hermannii NBRC 105704

Class: Cofactor biosynthesis. Proteins placed by automatic annotation (unreviewed entries).

Sub-pathway: iminoaspartate from L-aspartate (oxidase route)
Step 1 of 1: L-aspartate oxidase (EC 1.4.3.16). Genes: nadB (EH105704_18_00500, H5V6R4)
  L-aspartate + O2 = iminosuccinate + H2O2 [RHEA:25876]

Sub-pathway: nicotinate D-ribonucleotide from nicotinate
Step 1 of 1: nicotinate phosphoribosyltransferase (EC 6.3.4.21). Genes: pncB (EH105704_01_04510, H5UX10)
  5-phospho-alpha-D-ribose 1-diphosphate + nicotinate + ATP + H2O = nicotinate beta-D-ribonucleotide + ADP + phosphate + diphosphate [RHEA:36163]

Sub-pathway: deamido-NAD(+) from nicotinate D-ribonucleotide
Step 1 of 1: nicotinate-nucleotide adenylyltransferase (EC 2.7.7.18). Genes: nadD (EH105704_06_00680, H5V365)
  nicotinate beta-D-ribonucleotide + ATP + H(+) = deamido-NAD(+) + diphosphate [RHEA:22860]

Sub-pathway: NAD(+) from deamido-NAD(+) (ammonia route)
Step 1 of 1: NAD(+) synthase (EC 6.3.1.5). Genes: nadE (EH105704_01_00810, H5UYS2)
  deamido-NAD(+) + NH4(+) + ATP = AMP + diphosphate + NAD(+) + H(+) [RHEA:21188]

Sub-pathway: quinolinate from iminoaspartate
Step 1 of 1: quinolinate synthase (EC 2.5.1.72). Genes: nadA (EH105704_23_00400, H5V7G4)
  iminosuccinate + dihydroxyacetone phosphate = quinolinate + phosphate + 2 H2O + H(+) [RHEA:25888]

Not placed at a step:
Other members. Genes: nadC (EH105704_09_00180, H5V485)
